Valine, leucine and isoleucine degradation - Francisella salimarina
KEGG pathway fsr00280
Organism: Francisella salimarina (Prokaryotes > Bacteria > other Gammaproteobacteria > Francisella)
Projected from a reference pathway through KEGG orthologs, so not all of it need apply to this organism.
Class: Metabolism > Amino acid metabolism

Reactions:
* L-Leucine <=> 4-Methyl-2-oxopentanoate. L-Leucine + 2-Oxoglutarate <=> 4-Methyl-2-oxopentanoate + L-Glutamate (R01090, EC 2.6.1.42). Catalysed by branched-chain amino acid aminotransferase: KQR59_00215.
* Enzyme N6-(dihydrolipoyl)lysine => Enzyme N6-(lipoyl)lysine. Enzyme N6-(dihydrolipoyl)lysine + NAD+ <=> Enzyme N6-(lipoyl)lysine + NADH + H+ (R07618, EC 1.8.1.4). Catalysed by dihydrolipoyl dehydrogenase: lpdA (KQR59_07745).
* 2-Methylacetoacetyl-CoA => Propanoyl-CoA + Acetyl-CoA. Propanoyl-CoA + Acetyl-CoA <=> CoA + 2-Methylacetoacetyl-CoA (R00927, EC 2.3.1.16). Catalysed by acetyl-CoA acyltransferase: KQR59_07510.
* Acetyl-CoA <=> Acetoacetyl-CoA. 2 Acetyl-CoA <=> CoA + Acetoacetyl-CoA (R00238, EC 2.3.1.16). Catalysed by acetyl-CoA acyltransferase: KQR59_07510.
* L-Valine <=> 3-Methyl-2-oxobutanoic acid. L-Valine + 2-Oxoglutarate <=> 3-Methyl-2-oxobutanoic acid + L-Glutamate (R01214, EC 2.6.1.42). Catalysed by branched-chain amino acid aminotransferase: KQR59_00215.
* 2-Methyl-3-oxopropanoate => Propanoyl-CoA. 2-Methyl-3-oxopropanoate + CoA + NAD+ <=> Propanoyl-CoA + CO2 + NADH + H+ (R00922, EC 1.2.1.27). Catalysed by malonate-semialdehyde dehydrogenase (acetylating) / methylmalonate-semialdehyde dehydrogenase: mmsA (KQR59_03270).
* L-Isoleucine <=> (S)-3-Methyl-2-oxopentanoic acid. L-Isoleucine + 2-Oxoglutarate <=> (S)-3-Methyl-2-oxopentanoic acid + L-Glutamate (R02199, EC 2.6.1.42). Catalysed by branched-chain amino acid aminotransferase: KQR59_00215.
